Tetrahydromonapterin Biosynthesis (SMP0470070, PW490184)

Organism: Megasphaera elsdenii DSM 20460
Category: Metabolite Pathway / Metabolic
Propagated by homology from SMP0002057

Summary
This pathway demonstrates the biosynthesis of tetrahydromonapterin in E.coli. However, it is still unclear about biological role of tetrahydromonapterin. GTP cyclohydrolase 1 generates formic acid and 7,8-dihydroneopterin 3'-triphosphate with cofactor GTP and water. 7,8-dihydroneopterin 3'-triphosphate is converted to dihydromonapterin-triphosphate by d-erythro-7,8-dihydroneopterin triphosphate epimerase (folX). Later, dihydromonapterin-triphosphate is hydroxylated to dihydromethysticin, and eventually form tetrahydromonapterin via dihydromonapterin reductase (folM) with cofactor NADPH.

Proteins
GTP cyclohydrolase 1; Uncharacterized protein; 3-oxoacyl-[acyl-carrier-protein] reductase

Genes in the diagram
folE, MELS_0318, MELS_0070

Compounds and other labels in the diagram
7,8-dihydroneopterin 3'-triphosphate; Dihydromethysticin; Dihydromonapterin-triphosphate; Formic acid; Guanosine triphosphate; Hydrogen Ion; NADP; NADPH; Phosphate; Tetrahydromonapterin; Water